Glycolysis / Gluconeogenesis - Agrobacterium sp. 33MFTa1.1
KEGG pathway agt00010
Organism: Agrobacterium sp. 33MFTa1.1 (Prokaryotes > Bacteria > Alphaproteobacteria > Agrobacterium)
Derived from the reference map by orthology, which does not show that the pathway is active here.
Class: Metabolism > Carbohydrate metabolism

Glycolysis is the process of converting glucose into pyruvate and generating small amounts of ATP (energy) and NADH (reducing power). It is a central pathway that produces important precursor metabolites: six-carbon compounds of glucose-6P and fructose-6P and three-carbon compounds of glycerone-P, glyceraldehyde-3P, glycerate-3P, phosphoenolpyruvate, and pyruvate. Acetyl-CoA, another important precursor metabolite, is produced by oxidative decarboxylation of pyruvate. When the enzyme genes of this pathway are examined in completely sequenced genomes, the reaction steps of three-carbon compounds from glycerone-P to pyruvate form a conserved core module, which is found in almost all organisms and which sometimes contains operon structures in bacterial genomes. Gluconeogenesis is a synthesis pathway of glucose from noncarbohydrate precursors. It is essentially a reversal of glycolysis with minor variations of alternative paths.

Glycolysis, core module involving three-carbon compounds (module M00002, complete in this genome):
Step 1: Glycerone phosphate <=> D-Glyceraldehyde 3-phosphate. D-Glyceraldehyde 3-phosphate <=> Glycerone phosphate (R01015, EC 5.3.1.1). Catalysed by triosephosphate isomerase (TIM): EYD00_06175.
Step 2: D-Glyceraldehyde 3-phosphate <=> 3-Phospho-D-glyceroyl phosphate. D-Glyceraldehyde 3-phosphate + Orthophosphate + NAD+ <=> 3-Phospho-D-glyceroyl phosphate + NADH + H+ (R01061, EC 1.2.1.12). Catalysed by glyceraldehyde 3-phosphate dehydrogenase (phosphorylating): gap (EYD00_17120).
Step 3: 3-Phospho-D-glyceroyl phosphate <=> 3-Phospho-D-glycerate. ATP + 3-Phospho-D-glycerate <=> ADP + 3-Phospho-D-glyceroyl phosphate (R01512, EC 2.7.2.3). Catalysed by phosphoglycerate kinase: EYD00_17130.
Step 4: 3-Phospho-D-glycerate <=> 2-Phospho-D-glycerate. 2-Phospho-D-glycerate <=> 3-Phospho-D-glycerate (R01518, EC 5.4.2.11, 5.4.2.12). Catalysed by 2,3-bisphosphoglycerate-independent phosphoglycerate mutase: EYD00_16135; 2,3-bisphosphoglycerate-dependent phosphoglycerate mutase: EYD00_09790.
Step 5: 2-Phospho-D-glycerate <=> Phosphoenolpyruvate. 2-Phospho-D-glycerate <=> Phosphoenolpyruvate + H2O (R00658, EC 4.2.1.11). Catalysed by enolase 1/2/3: EYD00_05230.
Step 6: Phosphoenolpyruvate => Pyruvate. ATP + Pyruvate <=> ADP + Phosphoenolpyruvate (R00200, EC 2.7.1.40). Catalysed by pyruvate kinase: pyk (EYD00_17250).

Pyruvate oxidation, pyruvate => acetyl-CoA (module M00307, complete in this genome):
Step 1: Pyruvate + Thiamin diphosphate => 2-(alpha-Hydroxyethyl)thiamine diphosphate. Pyruvate + Thiamin diphosphate <=> 2-(alpha-Hydroxyethyl)thiamine diphosphate + CO2 (R00014, EC 1.2.4.1). Catalysed by pyruvate dehydrogenase E1 component subunit alpha: pdhA (EYD00_05240); pyruvate dehydrogenase E1 component subunit beta: EYD00_05245.
Step 2: 2-(alpha-Hydroxyethyl)thiamine diphosphate + Enzyme N6-(lipoyl)lysine <=> [Dihydrolipoyllysine-residue acetyltransferase] S-acetyldihydrolipoyllysine + Thiamin diphosphate (R03270, EC 1.2.4.1). Catalysed by pyruvate dehydrogenase E1 component subunit alpha: pdhA; pyruvate dehydrogenase E1 component subunit beta: EYD00_05245.
Step 3: [Dihydrolipoyllysine-residue acetyltransferase] S-acetyldihydrolipoyllysine <=> Acetyl-CoA + Enzyme N6-(dihydrolipoyl)lysine. Acetyl-CoA + Enzyme N6-(dihydrolipoyl)lysine <=> CoA + [Dihydrolipoyllysine-residue acetyltransferase] S-acetyldihydrolipoyllysine (R02569, EC 2.3.1.12). Catalysed by pyruvate dehydrogenase E2 component (dihydrolipoyllysine-residue acetyltransferase): EYD00_05250.
Alternative to steps 1-3: Pyruvate => Acetyl-CoA. Pyruvate + CoA + NAD+ <=> Acetyl-CoA + CO2 + NADH + H+ (R00209, EC 1.2.1.104). Catalysed by pyruvate dehydrogenase E1 component subunit alpha: pdhA; pyruvate dehydrogenase E1 component subunit beta: EYD00_05245; dihydrolipoyl dehydrogenase: lpdA (EYD00_05260), EYD00_11240; pyruvate dehydrogenase E2 component (dihydrolipoyllysine-residue acetyltransferase): EYD00_05250.
Step 4: Enzyme N6-(dihydrolipoyl)lysine <=> Enzyme N6-(lipoyl)lysine. Enzyme N6-(dihydrolipoyl)lysine + NAD+ <=> Enzyme N6-(lipoyl)lysine + NADH + H+ (R07618, EC 1.8.1.4). Catalysed by dihydrolipoyl dehydrogenase: lpdA, EYD00_11240.

Glycolysis (Embden-Meyerhof pathway), glucose => pyruvate (module M00001, partly present):
Step 1: alpha-D-Glucose => alpha-D-Glucose 6-phosphate. ATP + alpha-D-Glucose <=> ADP + alpha-D-Glucose 6-phosphate (R01786, EC 2.7.1.2). Catalysed by glucokinase: EYD00_13160.
Step 2: alpha-D-Glucose 6-phosphate <=> D-Fructose 6-phosphate (R13199, EC 5.3.1.9). Catalysed by glucose-6-phosphate isomerase: EYD00_00400.
Step 3: D-Fructose 6-phosphate => D-Fructose 1,6-bisphosphate. Reaction R00756 or R05805. No gene is listed for this step.
Step 4: D-Fructose 1,6-bisphosphate <=> Glycerone phosphate + D-Glyceraldehyde 3-phosphate (R01068, EC 4.1.2.13). Catalysed by fructose-bisphosphate aldolase, class I: EYD00_17135.
Step 5: Glycerone phosphate <=> D-Glyceraldehyde 3-phosphate. Reaction R01015 (EYD00_06175), as in step 1 of module M00002.
Step 6: D-Glyceraldehyde 3-phosphate <=> 3-Phospho-D-glyceroyl phosphate. Reaction R01061 (gap), as in step 2 of module M00002.
Step 7: 3-Phospho-D-glyceroyl phosphate <=> 3-Phospho-D-glycerate. Reaction R01512 (EYD00_17130), as in step 3 of module M00002.
Step 8: 3-Phospho-D-glycerate <=> 2-Phospho-D-glycerate. Reaction R01518 (EYD00_16135, EYD00_09790), as in step 4 of module M00002.
Step 9: 2-Phospho-D-glycerate <=> Phosphoenolpyruvate. Reaction R00658 (EYD00_05230), as in step 5 of module M00002.
Step 10: Phosphoenolpyruvate => Pyruvate. Reaction R00200 (pyk), as in step 6 of module M00002.

Further reactions:
Oxaloacetate => Phosphoenolpyruvate. ATP + Oxaloacetate <=> ADP + Phosphoenolpyruvate + CO2 (R00341, EC 4.1.1.49). Catalysed by phosphoenolpyruvate carboxykinase (ATP): EYD00_12435.
alpha-D-Glucose <=> beta-D-Glucose (R01602, EC 5.1.3.3). Catalysed by aldose 1-epimerase: EYD00_19710, EYD00_22815, EYD00_11690.
beta-D-Glucose => beta-D-Glucose 6-phosphate. ATP + beta-D-Glucose <=> ADP + beta-D-Glucose 6-phosphate (R01600, EC 2.7.1.2). Catalysed by glucokinase: EYD00_13160.
alpha-D-Glucose 6-phosphate <=> beta-D-Glucose 6-phosphate (R02739, EC 5.3.1.9). Catalysed by glucose-6-phosphate isomerase: EYD00_00400.
alpha-D-Glucose 6-phosphate <=> beta-D-Fructose 6-phosphate (R02740, EC 5.3.1.9). Catalysed by glucose-6-phosphate isomerase: EYD00_00400.
D-Fructose 6-phosphate <=> D-Fructose 1,6-bisphosphate. Diphosphate + D-Fructose 6-phosphate <=> Orthophosphate + D-Fructose 1,6-bisphosphate (R00764, EC 2.7.1.90). Catalysed by diphosphate-dependent phosphofructokinase: EYD00_08675.
Pyruvate <=> Phosphoenolpyruvate. ATP + Pyruvate + Orthophosphate <=> AMP + Phosphoenolpyruvate + Diphosphate (R00206, EC 2.7.9.1). Catalysed by pyruvate, orthophosphate dikinase: EYD00_02260.
Acetate => Acetyl-CoA. ATP + Acetate + CoA <=> AMP + Diphosphate + Acetyl-CoA (R00235, EC 6.2.1.1). Catalysed by acetyl-CoA synthetase: acs (EYD00_11810).
Acetaldehyde <=> Acetate. Acetaldehyde + NAD+ + H2O <=> Acetate + NADH + H+ (R00710, EC 1.2.1.3). Catalysed by aldehyde dehydrogenase (NAD+): EYD00_24075, EYD00_20665, EYD00_23190.
Acetaldehyde <=> Acetate. Acetaldehyde + NADP+ + H2O <=> Acetate + NADPH + H+ (R00711, EC 1.2.1.-). Catalysed by aldehyde dehydrogenase: EYD00_09185.
Ethanol <=> Acetaldehyde. Ethanol + NADP+ <=> Acetaldehyde + NADPH + H+ (R00746, EC 1.1.1.2). Catalysed by alcohol dehydrogenase (NADP+): EYD00_08270, EYD00_05880.
Ethanol <=> Acetaldehyde. Ethanol + NAD+ <=> Acetaldehyde + NADH + H+ (R00754, EC 1.1.1.1). Catalysed by S-(hydroxymethyl)glutathione dehydrogenase / alcohol dehydrogenase: EYD00_06410; alcohol dehydrogenase, propanol-preferring: adhP (EYD00_01345).
D-Glucose 1-phosphate <=> alpha-D-Glucose 6-phosphate (R00959, EC 5.4.2.2). Catalysed by phosphoglucomutase: EYD00_19665.

Compounds on the reference map, across all species:
Pyruvate; Acetyl-CoA; D-Glucose; Acetate; Oxaloacetate; Thiamin diphosphate; Phosphoenolpyruvate; Acetaldehyde; D-Fructose 6-phosphate; D-Glucose 1-phosphate; Glycerone phosphate; D-Glyceraldehyde 3-phosphate; (S)-Lactate; 3-Phospho-D-glycerate; beta-D-Glucose; 3-Phospho-D-glyceroyl phosphate; alpha-D-Glucose; D-Fructose 1,6-bisphosphate; Ethanol; 2-Phospho-D-glycerate; alpha-D-Glucose 6-phosphate; 2,3-Bisphospho-D-glycerate; beta-D-Glucose 6-phosphate; Salicin; 2-(alpha-Hydroxyethyl)thiamine diphosphate; Arbutin; Arbutin 6-phosphate; Salicin 6-phosphate; Enzyme N6-(lipoyl)lysine; Enzyme N6-(dihydrolipoyl)lysine; [Dihydrolipoyllysine-residue acetyltransferase] S-acetyldihydrolipoyllysine

Modules complete in this genome:
Glycolysis, core module involving three-carbon compounds (M00002)
Pyruvate oxidation, pyruvate => acetyl-CoA (M00307)

Related pathways:
Citrate cycle (TCA cycle); Pentose phosphate pathway; Starch and sucrose metabolism; Pyruvate metabolism; Propanoate metabolism; Carbon fixation by Calvin cycle
